Benzoate degradation - Natranaerofaba carboxydovora
KEGG pathway ncd00362
Organism: Natranaerofaba carboxydovora (Prokaryotes > Bacteria > Clostridia > Natranaerofaba)
Projected from a reference pathway through KEGG orthologs, so not all of it need apply to this organism.
Class: Metabolism > Xenobiotics biodegradation and metabolism

Reactions
2-Hydroxymuconate <=> gamma-Oxalocrotonate (R03966, EC 5.3.2.6). Catalysed by 4-oxalocrotonate tautomerase: ACONDI_00148.
3-Oxoadipyl-CoA => Succinyl-CoA + Acetyl-CoA. Succinyl-CoA + Acetyl-CoA <=> CoA + 3-Oxoadipyl-CoA (R00829, EC 2.3.1.16). Catalysed by acetyl-CoA acyltransferase: fadA (ACONDI_00830).
3-Hydroxypimeloyl-CoA => 3-Oxopimeloyl-CoA. 3-Hydroxypimeloyl-CoA + NAD+ <=> 3-Oxopimeloyl-CoA + NADH + H+ (R05305, EC 1.1.1.35). Catalysed by 3-hydroxyacyl-CoA dehydrogenase: fadN (ACONDI_00829).
3-Oxopimeloyl-CoA => Glutaryl-CoA. 3-Oxopimeloyl-CoA + CoA <=> Glutaryl-CoA + Acetyl-CoA (R05586, EC 2.3.1.16). Catalysed by acetyl-CoA acyltransferase: fadA.
(S)-3-Hydroxybutanoyl-CoA => Acetoacetyl-CoA. (S)-3-Hydroxybutanoyl-CoA + NADP+ <=> Acetoacetyl-CoA + NADPH + H+ (R01976, EC 1.1.1.157). Catalysed by 3-hydroxybutyryl-CoA dehydrogenase: mmgB (ACONDI_00765).
Acetoacetyl-CoA => Acetyl-CoA. 2 Acetyl-CoA <=> CoA + Acetoacetyl-CoA (R00238, EC 2.3.1.16, 2.3.1.9). Catalysed by acetyl-CoA C-acetyltransferase: thlA_1 (ACONDI_00981), pcaF (ACONDI_01118), ACONDI_01164, ACONDI_01165, mmgA (ACONDI_02213), thlA_3 (ACONDI_02726); acetyl-CoA acyltransferase: fadA.
Glutaconyl-1-CoA => Crotonoyl-CoA. Glutaconyl-1-CoA <=> Crotonoyl-CoA + CO2 (R03028, EC 1.3.8.6, 7.2.4.5). Catalysed by carboxybiotin decarboxylase: gcdB (ACONDI_01049).
